Organism: Populus trichocarpa
Source: PlantGSEA

Genes (2):
- Potri.004G163000
- Potri.009G124600

Set: KEGG_NADH_DEHYDROGENASE_(UBIQUINONE)_1_BETA_SUBCOMPLEX_9
NADH dehydrogenase (ubiquinone) 1 beta subcomplex 9
